KBase model GCF_000017845.1: Peptidoglycan biosynthesis
Organism: Crocosphaera subtropica ATCC 51142
7 reactions and 4 genes.
The model file names no subsystems; reactions are grouped by the subsystem or pathway that their identifiers have in BiGG, VMH, KEGG or MetaCyc, so a group may be only a fragment of its pathway.

reaction | equation | compartment | EC | gene rule | PMID
Undecaprenyl-diphosphate phosphohydrolase | H2O + Bactoprenyl diphosphate => Phosphate + 2 H+ + Undecaprenylphosphate | cytosol | 3.6.1.27 | CCE_RS02120 | -
UDPMurAc(oyl-L-Ala-D-gamma-Glu-L-Lys-D-Ala-D-Ala):undecaprenyl-phosphate phospho-N-acetylmuramoyl-pentapeptide-transferase | Undecaprenylphosphate + UDPMurAc(oyl-L-Ala-D-gamma-Glu-L-Lys-D-Ala-D-Ala) <=> UMP + MurAc(oyl-L-Ala-D-gamma-Glu-L-Lys-D-Ala-D-Ala)-diphospho- undecaprenol | cytosol | 2.7.8.13 | CCE_RS04340 | -
UDP-N-acetylmuramoyl-L-alanyl-gamma-D-glutamyl-meso-2,6-diaminopimeloyl-D-alanyl-D-alanine:undecaprenyl-phosphate phospho-N-acetylmuramoyl-pentapeptide-transferase | Undecaprenylphosphate + UDP-N-acetylmuramoyl-L-alanyl-D-glutamyl-6-carboxy-L-lysyl-D-alanyl- D-alanine <=> UMP + Undecaprenyl-diphospho-N-acetylmuramoyl-L-alanyl-D-glutamyl-meso-2-6-diaminopimeloyl-D-alanyl-D-alanine | cytosol | 2.7.8.13 | CCE_RS04340 | -
UDP-N-acetyl-D-glucosamine:undecaprenyl-diphospho-N-acetylmuramoyl-L-alanyl-gamma-D-glutamyl-meso-2,6-diaminopimeloyl-D-alanyl-D-alanine 4-beta-N-acetylglucosaminlytransferase | UDP-N-acetylglucosamine + Undecaprenyl-diphospho-N-acetylmuramoyl-L-alanyl-D-glutamyl-meso-2-6-diaminopimeloyl-D-alanyl-D-alanine <=> UDP + Undecaprenyl-diphospho-N-acetylmuramoyl--N-acetylglucosamine-L-ala-D-glu-meso-2-6-diaminopimeloyl-D-ala-D-ala | cytosol | 2.4.1.227 | CCE_RS06065 | -
Undecaprenyl-diphospho-N-acetylmuramoyl-(N-acetylglucosamine)- | ATP + NH3 + Undecaprenyl-diphospho-N-acetylmuramoyl--N-acetylglucosamine-L-ala-D-glu-meso-2-6-diaminopimeloyl-D-ala-D-ala => ADP + Phosphate + H+ + Undecaprenyl-diphospho-N-acetylmuramoyl-(N-acetylglucosamine)-L-alanyl-D-glutaminyl-meso-2,6-diaminopimeloyl-D-alanyl-D-alanine | cytosol | 6.3.1.2 | CCE_RS20860 | -
UDP-N-acetyl-D-glucosamine:N-acetyl-alpha-D-muramyl(oyl-L-Ala-gamma-D-Glu-L-Lys-D-Ala-D-Ala)-diphosphoundecaprenol 4-beta-N-acetylglucosaminlytransferase | UDP-N-acetylglucosamine + MurAc(oyl-L-Ala-D-gamma-Glu-L-Lys-D-Ala-D-Ala)-diphospho- undecaprenol <=> UDP + Undecaprenyl-diphospho-N-acetylmuramoyl-(N-acetylglucosamine)-L-alanyl-gamma-D-glutamyl-L-lysyl-D-alanyl-D-alanine | cytosol | 2.4.1.227 | CCE_RS06065 | -
Undecaprenyl-diphospho-N-acetylmuramoyl-(N-acetylglucosamine)-L-alanyl-gamma-D-glutamyl-L-lysyl-D-alanyl-D-alanine:ammonia ligase (ADP-forming) | ATP + NH3 + Undecaprenyl-diphospho-N-acetylmuramoyl-(N-acetylglucosamine)-L-alanyl-gamma-D-glutamyl-L-lysyl-D-alanyl-D-alanine => ADP + Phosphate + H+ + Undecaprenyl-diphospho-N-acetylmuramoyl-(N-acetylglucosamine)-L-alanyl-D-isoglutaminyl-L-lysyl-D-alanyl-D-alanine | cytosol | 6.3.5.- | CCE_RS20860 | -